A KEGG organism pathway
Organism: Marinagarivorans cellulosilyticus (Prokaryotes > Bacteria > other Gammaproteobacteria > Marinagarivorans)
The steps and any description are KEGG's general ones. This genome's genes are matched to them by orthology.
Only part of this genome's gene assignments is listed here.

[Reactions]
1,3,4,6-Tetrachloro-1,4-cyclohexadiene => 2,4,5-Trichloro-2,5-cyclohexadiene-1-ol. 1,3,4,6-Tetrachloro-1,4-cyclohexadiene + H2O <=> 2,4,5-Trichloro-2,5-cyclohexadiene-1-ol + Hydrochloric acid (R05369, EC 3.8.1.5). Catalysed by haloalkane dehalogenase: MARGE09_P0048.
2,4,5-Trichloro-2,5-cyclohexadiene-1-ol => 2,5-Dichloro-2,5-cyclohexadiene-1,4-diol. 2,4,5-Trichloro-2,5-cyclohexadiene-1-ol + H2O <=> 2,5-Dichloro-2,5-cyclohexadiene-1,4-diol + Hydrochloric acid (R05370, EC 3.8.1.5). Catalysed by haloalkane dehalogenase: MARGE09_P0048.
2,5-Dichloro-carboxymethylenebut-2-en-4-olide => 2,5-Dichloro-4-oxohex-2-enedioate. 2,5-Dichloro-carboxymethylenebut-2-en-4-olide + H2O <=> 2,5-Dichloro-4-oxohex-2-enedioate (R06835, EC 3.1.1.45). Catalysed by carboxymethylenebutenolidase: MARGE09_P0918.
cis-2-Chloro-4-carboxymethylenebut-2-en-1,4-olide => 2-Chloromaleylacetate. cis-2-Chloro-4-carboxymethylenebut-2-en-1,4-olide + H2O <=> 2-Chloromaleylacetate (R05511, EC 3.1.1.45). Catalysed by carboxymethylenebutenolidase: MARGE09_P0918.
trans-4-Carboxymethylenebut-2-en-4-olide => 2-Maleylacetate. trans-4-Carboxymethylenebut-2-en-4-olide + H2O <=> 2-Maleylacetate (R06838, EC 3.1.1.45). Catalysed by carboxymethylenebutenolidase: MARGE09_P0918.
cis-4-Carboxymethylenebut-2-en-4-olide => 2-Maleylacetate. cis-4-Carboxymethylenebut-2-en-4-olide + H2O <=> 2-Maleylacetate (R03893, EC 3.1.1.45). Catalysed by carboxymethylenebutenolidase: MARGE09_P0918.
Protoanemonin => cis-Acetylacrylate. Protoanemonin + H2O <=> cis-Acetylacrylate (R05510, EC 3.1.1.45). Catalysed by carboxymethylenebutenolidase: MARGE09_P0918.
beta-1,2,3,4,5,6-Hexachlorocyclohexane => beta-2,3,4,5,6-Pentachlorocyclohexanol. beta-1,2,3,4,5,6-Hexachlorocyclohexane + H2O <=> beta-2,3,4,5,6-Pentachlorocyclohexanol + Hydrochloric acid (R07669, EC 3.8.1.5). Catalysed by haloalkane dehalogenase: MARGE09_P0048.
beta-2,3,4,5,6-Pentachlorocyclohexanol => beta-2,3,5,6-Tetrachloro-1,4-cyclohexanediol. beta-2,3,4,5,6-Pentachlorocyclohexanol + H2O <=> beta-2,3,5,6-Tetrachloro-1,4-cyclohexanediol + Hydrochloric acid (R07670, EC 3.8.1.5). Catalysed by haloalkane dehalogenase: MARGE09_P0048.
2,3,5-Trichlorodienelactone => 2,3,5-Trichloromaleylacetate. 2,3,5-Trichlorodienelactone + H2O <=> 2,3,5-Trichloromaleylacetate (R09136, EC 3.1.1.45). Catalysed by carboxymethylenebutenolidase: MARGE09_P0918.

Name of this pathway: Chlorocyclohexane and chlorobenzene degradation - Marinagarivorans cellulosilyticus
KEGG pathway marq00361
Class: Metabolism > Xenobiotics biodegradation and metabolism
